# Secondary metabolism > terpenoids > mevalonate pathway > 3-hydroxy-3-methylglutaryl-CoA synthase

Organism: Utricularia gibba
Source: MapMan bin assignment (PLAZA 5.0)

Genes assigned to this bin (2):
- unitig_22.g5478
- unitig_8.g3900

Identifier: 9.1.1.2
Parent bin: Secondary metabolism > terpenoids > mevalonate pathway
